Multi-process regulation > Rop-GTPase regulatory system > ROP GTPase effector activities > GTPase effector (BDR)
Oryza brachyantha, MapMan bin assignment (PLAZA 5.0)

Identifier: 27.4.5.3
Parent bin: Multi-process regulation > Rop-GTPase regulatory system > ROP GTPase effector activities

Genes assigned to this bin (8):
- OB05G17820
- OB07G26320
- LOC102706513 (uncharacterized LOC102706513)
- OB0054G10040
- OB10G17520
- LOC102704597 (uncharacterized LOC102704597)
- LOC102711962 (uncharacterized LOC102711962)
- OB12G23900
